MapMan bin: RNA processing > pre-RNA splicing > U2-type-intron-specific major spliceosome > U2 small nuclear ribonucleoprotein particle (snRNP) > splicing factor 3B complex > component SF3B2/SAP145
Species: Chenopodium quinoa
Database: MapMan bin assignment (MapMan store resource 546)
Identifier: 16.1.1.2.4.2
Parent bin: RNA processing > pre-RNA splicing > U2-type-intron-specific major spliceosome > U2 small nuclear ribonucleoprotein particle (snRNP) > splicing factor 3B complex

Genes assigned to this bin (2):
- aur62014781-ra
- aur62016968-ra
